Amino acid metabolism > degradation > aromatic amino acid > aromatic amino acid decarboxylase
Oryza sativa ssp. japonica, MapMan bin assignment (PLAZA 5.0)

Identifier: 4.2.8.3
Parent bin: Amino acid metabolism > degradation > aromatic amino acid

Genes assigned to this bin (7):
- LOC4348505 (tyrosine decarboxylase-like)
- LOC4344636 (tryptophan decarboxylase 1-like)
- LOC4344637 (tryptophan decarboxylase 1-like)
- LOC4348564 (tyrosine decarboxylase 1)
- LOC4325604 (tyrosine decarboxylase-like)
- LOC4343080 (tyrosine decarboxylase)
- LOC4339281 (tyrosine decarboxylase-like)
